Carbohydrate-active enzymes of one genome, by CAZy family (locus or protein name [GenBank protein]).
Glycoside Hydrolases (GH) in 25 proteins; GlycosylTransferases (GT) in 43 proteins; Polysaccharide Lyases (PL) in 1 proteins; Carbohydrate Esterases (CE) in 5 proteins; Carbohydrate-Binding Modules (CBM) in 2 proteins

GH1 (1): Jann_1944 [ABD54861.1]
GH3 (1): Jann_1509 [ABD54426.1]
GH13 (2): Jann_1949 [ABD54866.1]; Jann_3112 [ABD56029.1]
GH23 (4): Jann_0034 [ABD52951.1]; Jann_1002 [ABD53919.1]; Jann_1017 [ABD53934.1]; Jann_1886 [ABD54803.1]
GH24 (1): Jann_2321 [ABD55238.1]
GH36 (1): Jann_3835 [ABD56752.1]
GH38 (1): Jann_2057 [ABD54974.1]
GH42 (1): Jann_3830 [ABD56747.1]
GH63 (1): Jann_1286 [ABD54203.1]
GH102 (1): Jann_0190 [ABD53107.1]
GH103 (4): Jann_0357 [ABD53274.1]; Jann_0371 [ABD53288.1]; Jann_1158 [ABD54075.1]; Jann_2868 [ABD55785.1]
GH108 (1): Jann_2334 [ABD55251.1]
GH186 (2): Jann_3200 [ABD56117.1]; Jann_0301 [ABD53218.1]
GH188 (1): Jann_1939 [ABD54856.1]
GHnc (1): Jann_0430 [ABD53347.1]
GT2 (8): Jann_0217 [ABD53134.1]; Jann_1245 [ABD54162.1]; Jann_1484 [ABD54401.1]; Jann_3199 [ABD56116.1]; Jann_4255 [ABD57171.1]; Jann_4256 [ABD57172.1]; Jann_4273 [ABD57189.1]; Jann_4275 [ABD57191.1]
GT4 (10): Jann_0078 [ABD52995.1]; Jann_0219 [ABD53136.1]; Jann_0309 [ABD53226.1]; Jann_2029 (probable fragment) [ABD54946.1]; Jann_3660 [ABD56577.1]; Jann_3847 [ABD56764.1]; Jann_4244 [ABD57160.1]; Jann_4251 [ABD57167.1]; Jann_4272 [ABD57188.1]; Jann_4279 [ABD57195.1]
GT4+GT4+GT4 (1): Jann_4283 [ABD57199.1]
GT5 (1): Jann_3115 [ABD56032.1]
GT14 (2): Jann_0221 [ABD53138.1]; Jann_1678 [ABD54595.1]
GT19 (1): Jann_2448 [ABD55365.1]
GT20 (1): Jann_2063 [ABD54980.1]
GT25 (1): Jann_0824 [ABD53741.1]
GT26 (1): Jann_4258 [ABD57174.1]
GT28 (1): Jann_2760 [ABD55677.1]
GT30 (1): Jann_0400 [ABD53317.1]
GT35 (1): Jann_3118 [ABD56035.1]
GT51 (5): Jann_0263 [ABD53180.1]; Jann_0276 [ABD53193.1]; Jann_2534 [ABD55451.1]; Jann_3319 [ABD56236.1]; Jann_4055 [ABD56972.1]
GT107+GT107 (1): Jann_3420 [ABD56337.1]
GT119 (2): Jann_3649 [ABD56566.1]; Jann_2761 [ABD55678.1]
GTnc (6): Jann_0220 [ABD53137.1]; Jann_0836 [ABD53753.1]; Jann_3262 [ABD56179.1]; Jann_3268 [ABD56185.1]; Jann_3270 [ABD56187.1]; Jann_4270 [ABD57186.1]
PLnc (1): Jann_4041 [ABD56958.1]
CE4 (3): Jann_2517 [ABD55434.1]; Jann_2608 [ABD55525.1]; Jann_4116 [ABD57033.1]
CE9 (1): Jann_1361 [ABD54278.1]
CE11 (1): Jann_2749 [ABD55666.1]
CBM48+GH13 (2): Jann_3113 [ABD56030.1]; Jann_3116 [ABD56033.1]

This is Jannaschia sp. CCS1.